Organism: Micromonospora phaseoli. Proteins placed by automatic annotation (unreviewed entries).

Sub-pathway: phenylpyruvate from prephenate
Step 1 of 1: prephenate dehydratase (EC 4.2.1.51). Genes: pheA (SAMN05443287_10781, A0A1H7B9J8)
  prephenate + H(+) = 3-phenylpyruvate + CO2 + H2O [RHEA:21648]

Pathway: L-phenylalanine biosynthesis (amino-acid biosynthesis) in Micromonospora phaseoli.
